Organism: Jannaschia rubra. Proteins placed by automatic annotation (unreviewed entries).

Other members. Genes: efp (JAN5088_01895, A0A0M6XSG0)

Pathway: polypeptide chain elongation (protein biosynthesis) in Jannaschia rubra.
